A KEGG organism pathway
Organism: Klebsiella variicola DSM 15968 (Prokaryotes > Bacteria > Enterobacteria > Klebsiella)
Projected from a reference pathway through KEGG orthologs, so not all of it need apply to this organism.

[Genes]
ddl (SP68_18945): D-alanine--D-alanine ligase [K01921; EC 6.3.2.4]
SP68_20090: D-alanine--D-alanine ligase A [K01921; EC 6.3.2.4]
SP68_05230: alanine racemase [K01775; EC 5.1.1.1]
SP68_16310: alanine racemase [K01775; EC 5.1.1.1]
SP68_18915: UDP-N-acetylmuramoyl-tripeptide--D-alanyl-D-alanine ligase [K01929; EC 6.3.2.10]
SP68_18920: phospho-N-acetylmuramoyl-pentapeptide-transferase [K01000; EC 2.7.8.13]
SP68_18935: undecaprenyldiphospho-muramoylpentapeptide beta-N-acetylglucosaminyltransferase [K02563; EC 2.4.1.227]

This pathway is Vancomycin resistance - Klebsiella variicola DSM 15968.
KEGG pathway kvq01502
Class: Human Diseases > Drug resistance: antimicrobial
